LPS lipid A biosynthesis in Nonomuraea rubra

Class: Bacterial outer membrane biogenesis. Proteins placed by automatic annotation (unreviewed entries).

Member: UDP-N-acetylglucosamine diphosphorylase (EC 2.7.7.23); glucosamine-1-phosphate N-acetyltransferase (EC 2.3.1.157). Genes: glmU (HD593_000777, A0A7X0NM45)
  N-acetyl-alpha-D-glucosamine 1-phosphate + UTP + H(+) = UDP-N-acetyl-alpha-D-glucosamine + diphosphate [RHEA:13509]
  alpha-D-glucosamine 1-phosphate + acetyl-CoA = N-acetyl-alpha-D-glucosamine 1-phosphate + CoA + H(+) [RHEA:13725]
